Lysosome - Flammeovirgaceae bacterium
KEGG pathway fbt04142
Organism: Flammeovirgaceae bacterium (Prokaryotes > Bacteria > Bacteroidota > unclassified Flammeovirgaceae)
Genes are placed on KEGG's reference pathway by orthology. The organism may not use every step.
Class: Cellular Processes > Transport and catabolism

[Genes]
- D770_23800: sulfatase [K01134; EC 3.1.6.8]
- D770_14535: Iduronate-2-sulfatase [K01136; EC 3.1.6.13]
- D770_14500: N-acetylglucosamine-6-sulfatase [K01137; EC 3.1.6.14]
- D770_03930: Beta-glucuronidase [K01195; EC 3.2.1.31]
- D770_25550: O-glycosyl hydrolase [K01201; EC 3.2.1.45]
- D770_07680: alpha-N-acetylglucosaminidase [K01205; EC 3.2.1.50]
- D770_07685: alpha-N-acetylglucosaminidase [K01205; EC 3.2.1.50]
- D770_25140: beta-N-acetylhexosaminidase [K12373; EC 3.2.1.52]
- D770_14450: sulfatase-modifying factor protein [K13444; EC 1.8.3.7]
- D770_14890: gliding motility-like protein [K13444; EC 1.8.3.7]
